L-phenylalanine biosynthesis in Pelobium manganitolerans

Class: Amino-acid biosynthesis. Proteins placed by automatic annotation (unreviewed entries).

Sub-pathway: phenylpyruvate from prephenate
Step 1 of 1: prephenate dehydratase (EC 4.2.1.51). Genes: BCY91_13180 (A0A419SB77)
  prephenate + H(+) = 3-phenylpyruvate + CO2 + H2O [RHEA:21648]
